One subsystem of EMBL GEMs Mycobacterium shimoidei DSM 44152, a genome-scale metabolic model of Mycobacterium shimoidei DSM 44152: 83 reactions and 21 genes.
The model file names no subsystems; reactions are grouped by the subsystem or pathway that their identifiers have in BiGG, VMH, KEGG or MetaCyc, so a group may be only a fragment of its pathway.

1. 2-acyl-glycerophospho-ethanolamine acyltransferase (n-C12:0)
   2-Acyl-sn-glycero-3-phosphoethanolamine (n-C12:0) + ATP + Dodecanoate (n-C12:0) => AMP + Phosphatidylethanolamine (didodecanoyl, n-C12:0) + Diphosphate  (cytosol)
   Genes: WP_069397902.1

2. 2-acyl-glycerophospho-ethanolamine acyltransferase (n-C14:0)
   2-Acyl-sn-glycero-3-phosphoethanolamine (n-C14:0) + ATP + Tetradecanoate (n-C14:0) => AMP + Phosphatidylethanolamine (ditetradecanoyl, n-C14:0) + Diphosphate  (cytosol)
   Genes: WP_069397902.1

3. 2-acyl-glycerophospho-ethanolamine acyltransferase (n-C14:1)
   2-Acyl-sn-glycero-3-phosphoethanolamine (n-C14:1) + ATP + Tetradecenoate (n-C14:1) => AMP + Phosphatidylethanolamine (ditetradec-7-enoyl, n-C14:1) + Diphosphate  (cytosol)
   Genes: WP_069397902.1

4. 2-acyl-glycerophospho-glycerol acyltransferase (n-C12:0)
   2-Acyl-sn-glycero-3-phosphoglycerol (n-C12:0) + ATP + Dodecanoate (n-C12:0) => AMP + Phosphatidylglycerol (didodecanoyl, n-C12:0) + Diphosphate  (cytosol)
   Genes: WP_069397902.1

5. 2-acyl-glycerophospho-glycerol acyltransferase (n-C14:0)
   2-Acyl-sn-glycero-3-phosphoglycerol (n-C14:0) + ATP + Tetradecanoate (n-C14:0) => AMP + Phosphatidylglycerol (ditetradecanoyl, n-C14:0) + Diphosphate  (cytosol)
   Genes: WP_069397902.1

6. 2-acyl-glycerophospho-glycerol acyltransferase (n-C14:1)
   2-Acyl-sn-glycero-3-phosphoglycerol (n-C14:1) + ATP + Tetradecenoate (n-C14:1) => AMP + Phosphatidylglycerol (ditetradec-7-enoyl, n-C14:1) + Diphosphate  (cytosol)
   Genes: WP_069397902.1

7. Diacylglycerol kinase (n-C14:0)
   1,2-Diacyl-sn-glycerol (ditetradecanoyl, n-C14:0) + ATP => ADP + H+ + 1,2-ditetradecanoyl-sn-glycerol 3-phosphate  (cytosol)

8. CDP-diacylglycerol synthetase (n-C14:0), EC 2.7.7.41
   CTP + H+ + 1,2-ditetradecanoyl-sn-glycerol 3-phosphate => CDP-1,2-ditetradecanoylglycerol + Diphosphate  (cytosol)
   Genes: WP_069398032.1

9. CDP-Diacylglycerol pyrophostatase (n-C14:0), EC 3.6.1.26
   CDP-1,2-ditetradecanoylglycerol + H2O => CMP + 2 H+ + 1,2-ditetradecanoyl-sn-glycerol 3-phosphate  (cytosol)

10. Diacylglycerol kinase (n-C14:1)
   1,2-Diacyl-sn-glycerol (ditetradec-7-enoyl, n-C14:1) + ATP => ADP + H+ + 1,2-ditetradec-7-enoyl-sn-glycerol 3-phosphate  (cytosol)

11. Lysophospholipase L2 (2-acylglycerophosphotidate, n-C16:1)
   2-hexadec-9-enoyl-sn-glycerol 3-phosphate + H2O => Glycerol 3-phosphate + 2 H+ + Hexadecenoate (n-C16:1)  (cytosol)

12. Glycerol-3-phosphate acyltransferase (C12:0), EC 2.3.1.15
   Dodecanoyl-ACP (n-C12:0ACP) + Glycerol 3-phosphate => 1-dodecanoyl-sn-glycerol 3-phosphate + Acyl carrier protein  (cytosol)

13. 1-tetradecanoyl-sn-glycerol 3-phosphate O-acyltransferase (n-C12:0), EC 2.3.1.51
   1-dodecanoyl-sn-glycerol 3-phosphate + Dodecanoyl-ACP (n-C12:0ACP) => Acyl carrier protein + 1,2-didodecanoyl-sn-glycerol 3-phosphate  (cytosol)

14. CDP-diacylglycerol synthetase (n-C12:0), EC 2.7.7.41
   CTP + H+ + 1,2-didodecanoyl-sn-glycerol 3-phosphate => CDP-1,2-didodecanoylglycerol + Diphosphate  (cytosol)
   Genes: WP_069398032.1

15. CDP-Diacylglycerol pyrophostatase (n-C12:0), EC 3.6.1.26
   CDP-1,2-didodecanoylglycerol + H2O => CMP + 2 H+ + 1,2-didodecanoyl-sn-glycerol 3-phosphate  (cytosol)

16. Glycerol-3-phosphate acyltransferase (C16:0), EC 2.3.1.15
   Glycerol 3-phosphate + Palmitoyl-ACP (n-C16:0ACP) => 1-hexadecanoyl-sn-glycerol 3-phosphate + Acyl carrier protein  (cytosol)
   Genes: WP_069394541.1

17. 1-hexadecanoyl-sn-glycerol 3-phosphate O-acyltransferase (n-C16:0), EC 2.3.1.51
   1-hexadecanoyl-sn-glycerol 3-phosphate + Palmitoyl-ACP (n-C16:0ACP) => Acyl carrier protein + 1,2-dihexadecanoyl-sn-glycerol 3-phosphate  (cytosol)
   Genes: WP_069394540.1 or WP_069396941.1 or WP_069397898.1

18. CDP-diacylglycerol synthetase (n-C16:0), EC 2.7.7.41
   CTP + H+ + 1,2-dihexadecanoyl-sn-glycerol 3-phosphate => CDP-1,2-dihexadecanoylglycerol + Diphosphate  (cytosol)
   Genes: WP_069398032.1 or WP_084226609.1

19. CDPPT160
   CDP-1,2-dihexadecanoylglycerol + Myo-Inositol => CMP + H+ + Phosphatidyl 1D myo inositol  (cytosol)
   Genes: WP_069396699.1

20. Phosphatidylglycerol synthase (n-C16:0), EC 2.7.8.5
   CDP-1,2-dihexadecanoylglycerol + Glycerol 3-phosphate => CMP + H+ + Phosphatidylglycerophosphate (dihexadecanoyl, n-C16:0)  (cytosol)
   Genes: WP_069397599.1 or WP_084226623.1

21. Phosphatidylglycerol phosphate phosphatase (n-C16:0), EC 3.1.3.27
   H2O + Phosphatidylglycerophosphate (dihexadecanoyl, n-C16:0) => Phosphatidylglycerol (dihexadecanoyl, n-C16:0) + Phosphate  (cytosol)

22. Phosphatidylserine syntase (n-C16:0), EC 2.7.8.8
   CDP-1,2-dihexadecanoylglycerol + L-Serine => CMP + H+ + Phosphatidylserine (dihexadecanoyl, n-C16:0)  (cytosol)
   Genes: WP_069397423.1

23. Phosphatidylserine decarboxylase (n-C16:0), EC 4.1.1.65
   H+ + Phosphatidylserine (dihexadecanoyl, n-C16:0) => CO2 + Phosphatidylethanolamine (dihexadecanoyl, n-C16:0)  (cytosol)
   Genes: WP_084226571.1

24. Phosphatidate phosphatase (n-C16:0), EC 3.1.3.4
   H2O + 1,2-dihexadecanoyl-sn-glycerol 3-phosphate => 1,2-Diacyl-sn-glycerol (dihexadecanoyl, n-C16:0) + Phosphate  (cytosol)
   Genes: WP_084226450.1

25. Diacylglycerol kinase (n-C16:0), EC 2.7.1.107
   1,2-Diacyl-sn-glycerol (dihexadecanoyl, n-C16:0) + ATP => ADP + H+ + 1,2-dihexadecanoyl-sn-glycerol 3-phosphate  (cytosol)
   Genes: WP_069397522.1

26. Glycerol-3-phosphate acyltransferase (C16:1), EC 2.3.1.15
   Glycerol 3-phosphate + Cis-hexadec-9-enoyl-[acyl-carrier protein] (n-C16:1) => 1-hexadec-9-enoyl-sn-glycerol 3-phosphate + Acyl carrier protein  (cytosol)

27. 1-hexadec-7-enoyl-sn-glycerol 3-phosphate O-acyltransferase (n-C16:1), EC 2.3.1.51
   1-hexadec-9-enoyl-sn-glycerol 3-phosphate + Cis-hexadec-9-enoyl-[acyl-carrier protein] (n-C16:1) => Acyl carrier protein + 1,2-dihexadec-9-enoyl-sn-glycerol 3-phosphate  (cytosol)
   Genes: WP_069396941.1

28. CDP-diacylglycerol synthetase (n-C16:1), EC 2.7.7.41
   CTP + H+ + 1,2-dihexadec-9-enoyl-sn-glycerol 3-phosphate => CDP-1,2-dihexadec-9-enoylglycerol + Diphosphate  (cytosol)
   Genes: WP_069398032.1

29. CDP-Diacylglycerol pyrophostatase (n-C16:1), EC 3.6.1.26
   CDP-1,2-dihexadec-9-enoylglycerol + H2O => CMP + 2 H+ + 1,2-dihexadec-9-enoyl-sn-glycerol 3-phosphate  (cytosol)

30. Glycerol-3-phosphate acyltransferase (C18:0), EC 2.3.1.15
   Glycerol 3-phosphate + Octadecanoyl-ACP (n-C18:0ACP) => 1-octadecanoyl-sn-glycerol 3-phosphate + Acyl carrier protein  (cytosol)

31. 1-octadecanoyl-sn-glycerol 3-phosphate O-acyltransferase (n-C18:0), EC 2.3.1.51
   1-octadecanoyl-sn-glycerol 3-phosphate + Octadecanoyl-ACP (n-C18:0ACP) => Acyl carrier protein + 1,2-dioctadecanoyl-sn-glycerol 3-phosphate  (cytosol)
   Genes: WP_069396941.1

32. CDP-diacylglycerol synthetase (n-C18:0), EC 2.7.7.41
   CTP + H+ + 1,2-dioctadecanoyl-sn-glycerol 3-phosphate => CDP-1,2-dioctadecanoylglycerol + Diphosphate  (cytosol)
   Genes: WP_069398032.1

33. Phosphatidylserine syntase (n-C18:0), EC 2.7.8.8
   CDP-1,2-dioctadecanoylglycerol + L-Serine => CMP + H+ + Phosphatidylserine (dioctadecanoyl, n-C18:0)  (cytosol)
   Genes: WP_069397423.1

34. Phosphatidylserine decarboxylase (n-C18:0), EC 4.1.1.65
   H+ + Phosphatidylserine (dioctadecanoyl, n-C18:0) => CO2 + Phosphatidylethanolamine (dioctadecanoyl, n-C18:0)  (cytosol)
   Genes: WP_084226571.1

35. Glycerol-3-phosphate acyltransferase (C18:1), EC 2.3.1.15
   Glycerol 3-phosphate + Cis-octadec-11-enoyl-[acyl-carrier protein] (n-C18:1) => 1-octadec-11-enoyl-sn-glycerol 3-phosphate + Acyl carrier protein  (cytosol)

36. 1-octadec-7-enoyl-sn-glycerol 3-phosphate O-acyltransferase (n-C18:1), EC 2.3.1.51
   1-octadec-11-enoyl-sn-glycerol 3-phosphate + Cis-octadec-11-enoyl-[acyl-carrier protein] (n-C18:1) => Acyl carrier protein + 1,2-dioctadec-11-enoyl-sn-glycerol 3-phosphate  (cytosol)
   Genes: WP_069396941.1

37. CDP-diacylglycerol synthetase (n-C18:1), EC 2.7.7.41
   CTP + H+ + 1,2-dioctadec-11-enoyl-sn-glycerol 3-phosphate => CDP-1,2-dioctadec-11-enoylglycerol + Diphosphate  (cytosol)
   Genes: WP_069398032.1

38. Phosphatidylglycerol synthase (n-C18:1), EC 2.7.8.5
   CDP-1,2-dioctadec-11-enoylglycerol + Glycerol 3-phosphate => CMP + H+ + Phosphatidylglycerophosphate (dioctadec-11-enoyl, n-C18:1)  (cytosol)

39. Phosphatidylglycerol phosphate phosphatase (n-C18:1), EC 3.1.3.27
   H2O + Phosphatidylglycerophosphate (dioctadec-11-enoyl, n-C18:1) => Phosphatidylglycerol (dioctadec-11-enoyl, n-C18:1) + Phosphate  (cytosol)

40. Glycerol-3-phosphate dehydrogenase (NAD), EC 1.1.1.94
   Glycerol 3-phosphate + NAD+ <=> Dihydroxyacetone phosphate + H+ + NADH  (cytosol)
   Genes: WP_069394981.1 or WP_069395260.1 or WP_069396233.1 or WP_069396886.1

41. 2-acyl-glycerophospho-ethanolamine acyltransferase (n-C16:1)
   2-Acyl-sn-glycero-3-phosphoethanolamine (n-C16:1) + ATP + Hexadecenoate (n-C16:1) => AMP + Phosphatidylethanolamine (dihexadec-9enoyl, n-C16:1) + Diphosphate  (cytosol)
   Genes: WP_069397902.1

42. 2-acyl-glycerophospho-glycerol acyltransferase (n-C16:1)
   2-Acyl-sn-glycero-3-phosphoglycerol (n-C16:1) + ATP + Hexadecenoate (n-C16:1) => AMP + Phosphatidylglycerol (dihexadec-9-enoyl, n-C16:1) + Diphosphate  (cytosol)
   Genes: WP_069397902.1

43. Lysophospholipase L2 (2-acylglycerophosphoethanolamine, n-C16:0), EC 3.1.1.5
   2-Acyl-sn-glycero-3-phosphoethanolamine (n-C16:0) + H2O => Sn-Glycero-3-phosphoethanolamine + H+ + Hexadecanoate (n-C16:0)  (cytosol)
   Genes: WP_069394240.1

44. Glycerophosphodiester phosphodiesterase (Glycerophosphoethanolamine), EC 3.1.4.46
   Sn-Glycero-3-phosphoethanolamine + H2O => Ethanolamine + Glycerol 3-phosphate + H+  (cytosol)
   Genes: WP_069393995.1 or WP_069394762.1

45. 2-acyl-glycerophospho-ethanolamine acyltransferase (n-C16:0), EC 2.3.1.40
   2-Acyl-sn-glycero-3-phosphoethanolamine (n-C16:0) + ATP + Hexadecanoate (n-C16:0) => AMP + Phosphatidylethanolamine (dihexadecanoyl, n-C16:0) + Diphosphate  (cytosol)
   Genes: WP_069397902.1

46. 2-acyl-glycerophospho-glycerol acyltransferase (n-C16:0)
   2-Acyl-sn-glycero-3-phosphoglycerol (n-C16:0) + ATP + Hexadecanoate (n-C16:0) => AMP + Phosphatidylglycerol (dihexadecanoyl, n-C16:0) + Diphosphate  (cytosol)
   Genes: WP_069397902.1

47. Lysophospholipase L2 (2-acylglycerophosphoethanolamine, n-C18:0), EC 3.1.1.5
   2-Acyl-sn-glycero-3-phosphoethanolamine (n-C18:0) + H2O => Sn-Glycero-3-phosphoethanolamine + H+ + Octadecanoate (n-C18:0)  (cytosol)
   Genes: WP_069394240.1

48. 2-acyl-glycerophospho-ethanolamine acyltransferase (n-C18:0), EC 2.3.1.40
   2-Acyl-sn-glycero-3-phosphoethanolamine (n-C18:0) + ATP + Octadecanoate (n-C18:0) => AMP + Phosphatidylethanolamine (dioctadecanoyl, n-C18:0) + Diphosphate  (cytosol)
   Genes: WP_069397902.1

49. 2-acyl-glycerophospho-glycerol acyltransferase (n-C18:0)
   2-Acyl-sn-glycero-3-phosphoglycerol (n-C18:0) + ATP + Octadecanoate (n-C18:0) => AMP + Phosphatidylglycerol (dioctadecanoyl, n-C18:0) + Diphosphate  (cytosol)
   Genes: WP_069397902.1

50. Lysophospholipase L2 (2-acylglycerophosphoglycerol, n-C16:0)
   2-Acyl-sn-glycero-3-phosphoglycerol (n-C16:0) + H2O => Glycerophosphoglycerol + H+ + Hexadecanoate (n-C16:0)  (cytosol)

51. Glycerophosphodiester phosphodiesterase (Glycerophosphoglycerol), EC 3.1.4.46
   Glycerophosphoglycerol + H2O => Glycerol + Glycerol 3-phosphate + H+  (cytosol)
   Genes: WP_069394762.1

52. Lysophospholipase L2 (2-acylglycerophosphoglycerol, n-C18:1)
   2-Acyl-sn-glycero-3-phosphoglycerol (n-C18:1) + H2O => Glycerophosphoglycerol + H+ + Octadecenoate (n-C18:1)  (cytosol)

53. 2-acyl-glycerophospho-ethanolamine acyltransferase (n-C18:1)
   2-Acyl-sn-glycero-3-phosphoethanolamine (n-C18:1) + ATP + Octadecenoate (n-C18:1) => AMP + Phosphatidylethanolamine (dioctadec-11-enoyl, n-C18:1) + Diphosphate  (cytosol)
   Genes: WP_069397902.1

54. Phosphatidate phosphatase (periplasmic, n-C14:0)
   H2O + 1,2-ditetradecanoyl-sn-glycerol 3-phosphate => 1,2-Diacyl-sn-glycerol (ditetradecanoyl, n-C14:0) + Phosphate  (periplasm)

55. Phosphatidate phosphatase (periplasmic, n-C14:1)
   H2O + 1,2-ditetradec-7-enoyl-sn-glycerol 3-phosphate => 1,2-Diacyl-sn-glycerol (ditetradec-7-enoyl, n-C14:1) + Phosphate  (periplasm)

56. Phospholipase A1 (phosphatidate, n-C16:1) (periplasm)
   H2O + 1,2-dihexadec-9-enoyl-sn-glycerol 3-phosphate => 2-hexadec-9-enoyl-sn-glycerol 3-phosphate + Hexadecenoate (n-C16:1)  (periplasm)

57. Phospholipase A1 (phosphatidylethanolamine, n-C12:0) (periplasm)
   H2O + Phosphatidylethanolamine (didodecanoyl, n-C12:0) => 2-Acyl-sn-glycero-3-phosphoethanolamine (n-C12:0) + Dodecanoate (n-C12:0) + H+  (periplasm)

58. Phospholipase A1 (phosphatidylethanolamine, n-C14:0) (periplasm)
   H2O + Phosphatidylethanolamine (ditetradecanoyl, n-C14:0) => 2-Acyl-sn-glycero-3-phosphoethanolamine (n-C14:0) + H+ + Tetradecanoate (n-C14:0)  (periplasm)

59. Phospholipase A1 (phosphatidylethanolamine, n-C14:1) (periplasm)
   H2O + Phosphatidylethanolamine (ditetradec-7-enoyl, n-C14:1) => 2-Acyl-sn-glycero-3-phosphoethanolamine (n-C14:1) + H+ + Tetradecenoate (n-C14:1)  (periplasm)

60. Phospholipase A1 (phosphatidylethanolamine, n-C16:0) (periplasm), EC 3.1.1.32
   H2O + Phosphatidylethanolamine (dihexadecanoyl, n-C16:0) => 2-Acyl-sn-glycero-3-phosphoethanolamine (n-C16:0) + H+ + Hexadecanoate (n-C16:0)  (periplasm)

61. Phospholipase A1 (phosphatidylethanolamine, n-C16:1) (periplasm)
   H2O + Phosphatidylethanolamine (dihexadec-9enoyl, n-C16:1) => 2-Acyl-sn-glycero-3-phosphoethanolamine (n-C16:1) + H+ + Hexadecenoate (n-C16:1)  (periplasm)

62. Phospholipase A1 (phosphatidylethanolamine, n-C18:0) (periplasm), EC 3.1.1.32
   H2O + Phosphatidylethanolamine (dioctadecanoyl, n-C18:0) => 2-Acyl-sn-glycero-3-phosphoethanolamine (n-C18:0) + H+ + Octadecanoate (n-C18:0)  (periplasm)

63. Phospholipase A1 (phosphatidylethanolamine, n-C18:1) (periplasm)
   H2O + Phosphatidylethanolamine (dioctadec-11-enoyl, n-C18:1) => 2-Acyl-sn-glycero-3-phosphoethanolamine (n-C18:1) + H+ + Octadecenoate (n-C18:1)  (periplasm)

64. Phospholipase A1 (phosphatidylglycerol, n-C12:0) (periplasm)
   H2O + Phosphatidylglycerol (didodecanoyl, n-C12:0) => 2-Acyl-sn-glycero-3-phosphoglycerol (n-C12:0) + Dodecanoate (n-C12:0) + H+  (periplasm)

65. Phospholipase A1 (phosphatidylglycerol, n-C14:0) (periplasm)
   H2O + Phosphatidylglycerol (ditetradecanoyl, n-C14:0) => 2-Acyl-sn-glycero-3-phosphoglycerol (n-C14:0) + H+ + Tetradecanoate (n-C14:0)  (periplasm)

66. Phospholipase A1 (phosphatidylglycerol, n-C14:1) (periplasm)
   H2O + Phosphatidylglycerol (ditetradec-7-enoyl, n-C14:1) => 2-Acyl-sn-glycero-3-phosphoglycerol (n-C14:1) + H+ + Tetradecenoate (n-C14:1)  (periplasm)

67. Phospholipase A1 (phosphatidylglycerol, n-C16:0) (periplasm)
   H2O + Phosphatidylglycerol (dihexadecanoyl, n-C16:0) => 2-Acyl-sn-glycero-3-phosphoglycerol (n-C16:0) + H+ + Hexadecanoate (n-C16:0)  (periplasm)

68. Phospholipase A1 (phosphatidylglycerol, n-C16:1) (periplasm)
   H2O + Phosphatidylglycerol (dihexadec-9-enoyl, n-C16:1) => 2-Acyl-sn-glycero-3-phosphoglycerol (n-C16:1) + H+ + Hexadecenoate (n-C16:1)  (periplasm)

69. Phospholipase A1 (phosphatidylglycerol, n-C18:0) (periplasm)
   H2O + Phosphatidylglycerol (dioctadecanoyl, n-C18:0) => 2-Acyl-sn-glycero-3-phosphoglycerol (n-C18:0) + H+ + Octadecanoate (n-C18:0)  (periplasm)

70. Phospholipase A1 (phosphatidylglycerol, n-C18:1) (periplasm)
   H2O + Phosphatidylglycerol (dioctadec-11-enoyl, n-C18:1) => 2-Acyl-sn-glycero-3-phosphoglycerol (n-C18:1) + H+ + Octadecenoate (n-C18:1)  (periplasm)

71. Phospholipase A2 (phosphatidate, n-C12:0) (periplasm), EC 3.1.1.4
   H2O + 1,2-didodecanoyl-sn-glycerol 3-phosphate => 1-dodecanoyl-sn-glycerol 3-phosphate + Dodecanoate (n-C12:0) + H+  (periplasm)

72. Lysophospholipase L1 (2-acylglycerophosphotidate, n-C12:0) (periplasm), EC 3.1.1.5
   1-dodecanoyl-sn-glycerol 3-phosphate + H2O => Dodecanoate (n-C12:0) + Glycerol 3-phosphate + H+  (periplasm)

73. Phospholipase A2 (phosphatidate, n-C16:0) (periplasm), EC 3.1.1.4
   H2O + 1,2-dihexadecanoyl-sn-glycerol 3-phosphate => 1-hexadecanoyl-sn-glycerol 3-phosphate + H+ + Hexadecanoate (n-C16:0)  (periplasm)

74. Lysophospholipase L1 (2-acylglycerophosphotidate, n-C16:0) (periplasm), EC 3.1.1.5
   1-hexadecanoyl-sn-glycerol 3-phosphate + H2O => Glycerol 3-phosphate + H+ + Hexadecanoate (n-C16:0)  (periplasm)

75. Phospholipase A2 (phosphatidate, n-C18:0) (periplasm), EC 3.1.1.4
   H2O + 1,2-dioctadecanoyl-sn-glycerol 3-phosphate => 1-octadecanoyl-sn-glycerol 3-phosphate + H+ + Octadecanoate (n-C18:0)  (periplasm)

76. Lysophospholipase L1 (2-acylglycerophosphotidate, n-C18:0) (periplasm), EC 3.1.1.5
   1-octadecanoyl-sn-glycerol 3-phosphate + H2O => Glycerol 3-phosphate + H+ + Octadecanoate (n-C18:0)  (periplasm)

77. Phospholipase A2 (phosphatidate, n-C18:1) (periplasm)
   H2O + 1,2-dioctadec-11-enoyl-sn-glycerol 3-phosphate => 1-octadec-11-enoyl-sn-glycerol 3-phosphate + H+ + Octadecenoate (n-C18:1)  (periplasm)

78. Lysophospholipase L1 (2-acylglycerophosphotidate, n-C18:1) (periplasm)
   1-octadec-11-enoyl-sn-glycerol 3-phosphate + H2O => Glycerol 3-phosphate + H+ + Octadecenoate (n-C18:1)  (periplasm)

79. Sulfite reductase
   5 H+ + 3 NADH + Sulfite => 3 H2O + Hydrogen sulfide + 3 NAD+  (cytosol)

80. CDP-Diacylglycerol pyrophostatase (C16:0, C19:0)
   H2O + Cdp diacylglycerol (C16:0, C19:0) => CMP + 2 H+ + 1,2-sn-glycerol 3-phosphate  (cytosol)

81. CDP-diacylglycerol synthetase (C16:0, C19:0)
   CTP + H+ + 1,2-sn-glycerol 3-phosphate => Diphosphate + Cdp diacylglycerol (C16:0, C19:0)  (cytosol)
   Genes: WP_084226609.1

82. CDAPPA190
   H2O + Cdp diacylglycerol (C19:0, C19:0) => CMP + 2 H+ + 1,2-sn-glycerol 3-phosphate  (cytosol)

83. DASYN190190
   CTP + H+ + 1,2-sn-glycerol 3-phosphate => Diphosphate + Cdp diacylglycerol (C19:0, C19:0)  (cytosol)
   Genes: WP_084226609.1

Genes: WP_069397902.1, WP_069394540.1, WP_069396941.1, WP_069397898.1, WP_069396699.1, WP_069397522.1, WP_069398032.1, WP_084226609.1, WP_069394541.1, WP_069394981.1, WP_069395260.1, WP_069396233.1, WP_069396886.1, WP_069393995.1, WP_069394762.1, WP_069394240.1, WP_084226450.1, WP_069397599.1, WP_084226623.1, WP_084226571.1, WP_069397423.1

Subsystem: Glycerophospholipid metabolism